# CTBP1-DT
Organism: Homo sapiens
Evidence: text mining, prediction, high-throughput screens or automatic expansion of pathway diagrams; not curated as such by hand
Identifier: C0HM98
Protein name: DNA damage up-regulated protein

Text-mined or predicted regulation:
1. Transcription factors without a cited paper, each regulates transcription of CTBP1-DT: CEBPA, CTCF, E2F4, EGR1, TFAP2C [PAZAR, DoRothEA confidence D]

Intercellular roles and location: intracellular